EMBL GEMs Lysobacter concretionis Ko07 DSM 16239: Lipopolysaccharide Biosynthesis / Recycling
Organism: Lysobacter concretionis Ko07 DSM 16239
21 reactions and 15 genes.
The model file names no subsystems; reactions are grouped by the subsystem or pathway that their identifiers have in BiGG, VMH, KEGG or MetaCyc, so a group may be only a fragment of its pathway.

reaction | equation | compartment | EC | gene rule | PMID
KDOPS: 3-deoxy -D-manno-octulosonic -acid 8-phosphate synthase | D-Arabinose 5-phosphate + H2O + Phosphoenolpyruvate → 3-Deoxy-D-manno-octulosonate 8-phosphate + Phosphate | cytosol | 2.5.1.55 | WP_036192773.1 | -
KDOPP: 3-deoxy-manno-octulosonate-8-phosphatase | H2O + 3-Deoxy-D-manno-octulosonate 8-phosphate → 3-Deoxy-D-manno-2-octulosonate + Phosphate | cytosol | 3.1.3.45 | WP_084105788.1 | -
KDOCT2: 3-deoxy-manno-octulosonate cytidylyltransferase | CTP + 3-Deoxy-D-manno-2-octulosonate → CMP-3-deoxy-D-manno-octulosonate + Diphosphate | cytosol | 2.7.7.38 | WP_052103515.1 | -
MOAT: 3-deoxy-D-manno-octulosonic acid transferase | CMP-3-deoxy-D-manno-octulosonate + 2,3,2'3'-Tetrakis(beta-hydroxymyristoyl)-D-glucosaminyl-1,6-beta-D-glucosamine 1,4'-bisphosphate → CMP + H+ + KDO-lipid IV(A) | cytosol | 2.4.99.12 | WP_052104085.1 | -
MOAT2: 3-deoxy-D-manno-octulosonic acid transferase | CMP-3-deoxy-D-manno-octulosonate + KDO-lipid IV(A) → CMP + H+ + KDO(2)-lipid IV(A) | cytosol | 2.4.99.13 | WP_052104085.1 | -
EDTXS1: Endotoxin Synthesis (lauroyl transferase) | Dodecanoyl-ACP (n-C12:0ACP) + KDO(2)-lipid IV(A) → Acyl carrier protein + KDO(2)-lipid IV(A) with laurate | cytosol | 2.3.1.241 | WP_036195701.1 | -
UAGAAT: UDP-N-acetylglucosamine acyltransferase | (R)-3-Hydroxytetradecanoyl-[acyl-carrier protein] + UDP-N-acetyl-D-glucosamine ⇌ Acyl carrier protein + UDP-3-O-(3-hydroxytetradecanoyl)-N-acetylglucosamine | cytosol | 2.3.1.129 | WP_036192627.1 or (WP_036192627.1 and WP_036192674.1) | -
UHGADA: UDP-3-O-acetylglucosamine deacetylase | H2O + UDP-3-O-(3-hydroxytetradecanoyl)-N-acetylglucosamine → Acetate + UDP-3-O-(3-hydroxytetradecanoyl)-D-glucosamine | cytosol | 3.5.1.108 | WP_036191975.1 | -
U23GAAT: UDP-3-O-(3-hydroxymyristoyl)glucosamine acyltransferase | (R)-3-Hydroxytetradecanoyl-[acyl-carrier protein] + UDP-3-O-(3-hydroxytetradecanoyl)-D-glucosamine → Acyl carrier protein + H+ + UDP-2,3-bis(3-hydroxytetradecanoyl)glucosamine | cytosol | 2.3.1.191 | WP_036192625.1 | -
LPADSS: Lipid A disaccaride synthase | 2,3-Bis(3-hydroxytetradecanoyl)-beta-D-glucosaminyl 1-phosphate + UDP-2,3-bis(3-hydroxytetradecanoyl)glucosamine → H+ + Lipid A Disaccharide + UDP | cytosol | 2.4.1.182 | WP_036192922.1 | -
TDSK: Tetraacyldisaccharide 4'kinase | ATP + Lipid A Disaccharide → ADP + H+ + 2,3,2'3'-Tetrakis(beta-hydroxymyristoyl)-D-glucosaminyl-1,6-beta-D-glucosamine 1,4'-bisphosphate | cytosol | 2.7.1.130 | WP_036193222.1 | -
USHD: UDP-sugar hydrolase | H2O + UDP-2,3-bis(3-hydroxytetradecanoyl)glucosamine → 2 H+ + 2,3-Bis(3-hydroxytetradecanoyl)-beta-D-glucosaminyl 1-phosphate + UMP | cytosol | 3.6.1.54 | WP_084105384.1 | -
EDTXS2: Endotoxin Synthesis (myristoyl transferase) | KDO(2)-lipid IV(A) with laurate + Myristoyl-ACP (n-C14:0ACP) → Acyl carrier protein + KDO(2)-lipid (A) | cytosol | 2.3.1.243 | - | -
LIPAabcpp: Lipid A transport via ABC system (periplasm) | ATP [cytosol] + H2O [cytosol] + KDO(2)-lipid (A) [cytosol] → ADP [cytosol] + H+ [cytosol] + Phosphate [cytosol] + KDO(2)-lipid (A) [periplasm] | several | - | WP_036193221.1 or WP_084105350.1 | -
PETNT161pp: Phosphoethanolamine transferase (c-C16:1) | KDO(2)-lipid (A) + Phosphatidylethanolamine (dihexadec-9enoyl, n-C16:1) → 1,2-Diacyl-sn-glycerol (dihexadec-9-enoyl, n-C16:1) + Phosphoethanolamine KDO(2)-lipid (A) | periplasm | - | WP_036193718.1 | -
ENLIPAtex: Phosphoethanolamine lipid A transport via vector (periplasm to extracellular) | Phosphoethanolamine KDO(2)-lipid (A) [periplasm] → Phosphoethanolamine KDO(2)-lipid (A) [extracellular space] | several | - | - | -
PETNT181pp: Phosphoethanolamine transferase (c-C16:1) | KDO(2)-lipid (A) + Phosphatidylethanolamine (dioctadec-11-enoyl, n-C18:1) → 1,2-Diacyl-sn-glycerol (dioctadec-11-enoyl, n-C18:1) + Phosphoethanolamine KDO(2)-lipid (A) | periplasm | - | WP_036193718.1 | -
EDTXS3: Endotoxin Synthesis (palmitoleoyl ACP) | Cis-hexadec-9-enoyl-[acyl-carrier protein] (n-C16:1) + KDO(2)-lipid IV(A) → Acyl carrier protein + KDO(2)-lipid IV(A) with palmitoleoyl | cytosol | - | WP_036195701.1 | -
EDTXS4: Endotoxin Synthesis (myristoyl transferase) | KDO(2)-lipid IV(A) with palmitoleoyl + Myristoyl-ACP (n-C14:0ACP) → Acyl carrier protein + Cold adapted KDO(2)-lipid (A) | cytosol | - | - | -
LIPACabcpp: Lipid (cold) A transport via ABC system (periplasm) | ATP [cytosol] + H2O [cytosol] + Cold adapted KDO(2)-lipid (A) [cytosol] → ADP [cytosol] + H+ [cytosol] + Phosphate [cytosol] + Cold adapted KDO(2)-lipid (A) [periplasm] | several | - | WP_036193221.1 | -
CLIPAtex: Cold lipid A transport via vector (periplasm to extracellular) | Cold adapted KDO(2)-lipid (A) [periplasm] → Cold adapted KDO(2)-lipid (A) [extracellular space] | several | - | - | -